Pathway: Ubiquinone and other terpenoid-quinone biosynthesis - Tropicibacter oceani
KEGG pathway try00130
Organism: Tropicibacter oceani (Prokaryotes > Bacteria > Alphaproteobacteria > Tropicibacter)
The steps and any description are KEGG's general ones. This genome's genes are matched to them by orthology.
Class: Metabolism > Metabolism of cofactors and vitamins

## Ubiquinone biosynthesis, prokaryotes, chorismate (+ polyprenyl-PP) => ubiquinol (module M00117, partly present)
Step 1: Chorismate <=> 4-Hydroxybenzoate. Reaction R01302. No gene is listed for this step.
Step 2: 4-Hydroxybenzoate + all-trans-Polyprenyl diphosphate => 4-Hydroxy-3-polyprenylbenzoate. all-trans-Polyprenyl diphosphate + 4-Hydroxybenzoate <=> 4-Hydroxy-3-polyprenylbenzoate + Diphosphate (R05000, EC 2.5.1.39). Catalysed by 4-hydroxybenzoate polyprenyltransferase: ubiA (QF118_00325).
Step 3: 4-Hydroxy-3-polyprenylbenzoate => 2-Polyprenylphenol. Reaction R04985. No gene is listed for this step.
Step 4: 2-Polyprenylphenol => 2-Polyprenyl-6-hydroxyphenol. Reaction R08768. No gene is listed for this step.
Step 5: 2-Polyprenyl-6-hydroxyphenol => 2-Polyprenyl-6-methoxyphenol. 2-Polyprenyl-6-hydroxyphenol + S-Adenosyl-L-methionine <=> 2-Polyprenyl-6-methoxyphenol + S-Adenosyl-L-homocysteine (R08769, EC 2.1.1.222). Catalysed by 2-polyprenyl-6-hydroxyphenyl methylase / 3-demethylubiquinone-9 3-methyltransferase: ubiG (QF118_03190).
Step 6: 2-Polyprenyl-6-methoxyphenol => 2-Methoxy-6-all-trans-polyprenyl-1,4-benzoquinol. 2-Polyprenyl-6-methoxyphenol + Oxygen <=> 2-Methoxy-6-all-trans-polyprenyl-1,4-benzoquinol + H2O (R12658, EC 1.14.13.-). Catalysed by 2-octaprenyl-6-methoxyphenol hydroxylase: QF118_05355, QF118_15630.
Step 7: 2-Methoxy-6-all-trans-polyprenyl-1,4-benzoquinol => 5-Methoxy-2-methyl-3-(all-trans-polyprenyl)benzene-1,4-diol. S-Adenosyl-L-methionine + 2-Methoxy-6-all-trans-polyprenyl-1,4-benzoquinol <=> S-Adenosyl-L-homocysteine + 5-Methoxy-2-methyl-3-(all-trans-polyprenyl)benzene-1,4-diol (R09737, EC 2.1.1.201). Catalysed by demethylmenaquinone methyltransferase / 2-methoxy-6-polyprenyl-1,4-benzoquinol methylase: ubiE (QF118_03755).
Step 8: 5-Methoxy-2-methyl-3-(all-trans-polyprenyl)benzene-1,4-diol => 3-Demethylubiquinol. Reaction R12067. No gene is listed for this step.
Step 9: 3-Demethylubiquinol => Ubiquinol. S-Adenosyl-L-methionine + 3-Demethylubiquinol <=> S-Adenosyl-L-homocysteine + Ubiquinol (R12657, EC 2.1.1.64). Catalysed by 2-polyprenyl-6-hydroxyphenyl methylase / 3-demethylubiquinone-9 3-methyltransferase: ubiG.

## Further reactions
2-Succinylbenzoate => 2-Succinylbenzoyl-CoA. ATP + 2-Succinylbenzoate + CoA <=> AMP + Diphosphate + 2-Succinylbenzoyl-CoA (R04030, EC 6.2.1.26). Catalysed by o-succinylbenzoate---CoA ligase: QF118_17240.
Demethylmenaquinol => Menaquinol. Demethylmenaquinol + S-Adenosyl-L-methionine <=> Menaquinol + S-Adenosyl-L-homocysteine (R09736, EC 2.1.1.163). Catalysed by demethylmenaquinone methyltransferase / 2-methoxy-6-polyprenyl-1,4-benzoquinol methylase: ubiE.
3-(4-Hydroxyphenyl)pyruvate => Homogentisate. 3-(4-Hydroxyphenyl)pyruvate + Oxygen <=> Homogentisate + CO2 (R02521, EC 1.13.11.27). Catalysed by 4-hydroxyphenylpyruvate dioxygenase: hppD (QF118_09675).
4-Hydroxybenzoyl-CoA => 4-Hydroxybenzoate. 4-Hydroxybenzoyl-CoA + H2O <=> 4-Hydroxybenzoate + CoA (R01301, EC 3.1.2.23). Catalysed by 4-hydroxybenzoyl-CoA thioesterase: QF118_10510.
2-Polyprenyl-6-methoxyphenol + Oxygen <=> 2-Polyprenyl-6-methoxy-1,4-benzoquinone + H2O (R08773, EC 1.14.13.-). Catalysed by 2-octaprenyl-6-methoxyphenol hydroxylase: QF118_05355, QF118_15630.
2-Polyprenyl-6-methoxy-1,4-benzoquinone + S-Adenosyl-L-methionine <=> 2-Polyprenyl-3-methyl-6-methoxy-1,4-benzoquinone + S-Adenosyl-L-homocysteine (R08774). Catalysed by demethylmenaquinone methyltransferase / 2-methoxy-6-polyprenyl-1,4-benzoquinol methylase: ubiE.
